IMP biosynthesis via de novo pathway in Nocardia cyriacigeorgica GUH-2

Class: Purine metabolism. Proteins placed by automatic annotation (unreviewed entries).

Sub-pathway: IMP from 5-formamido-1-(5-phospho-D-ribosyl)imidazole-4-carboxamide
Step 1 of 1: IMP cyclohydrolase (EC 3.5.4.10); phosphoribosylaminoimidazolecarboxamide formyltransferase (EC 2.1.2.3). Genes: purH (NOCYR_4756, H6R0P1)
  IMP + H2O = 5-formamido-1-(5-phospho-D-ribosyl)imidazole-4-carboxamide [RHEA:18445]
  (6R)-10-formyltetrahydrofolate + 5-amino-1-(5-phospho-beta-D-ribosyl)imidazole-4-carboxamide = 5-formamido-1-(5-phospho-D-ribosyl)imidazole-4-carboxamide + (6S)-5,6,7,8-tetrahydrofolate [RHEA:22192]

Sub-pathway: N(1)-(5-phospho-D-ribosyl)glycinamide from 5-phospho-alpha-D-ribose 1-diphosphate
Step 1 of 2: amidophosphoribosyltransferase (EC 2.4.2.14). Genes: purF (NOCYR_0592, H6RCV7)
  5-phospho-beta-D-ribosylamine + L-glutamate + diphosphate = 5-phospho-alpha-D-ribose 1-diphosphate + L-glutamine + H2O [RHEA:14905]
Step 2 of 2: phosphoribosylamine--glycine ligase (EC 6.3.4.13). Genes: purD (NOCYR_0571, H6RCT6)
  5-phospho-beta-D-ribosylamine + glycine + ATP = N(1)-(5-phospho-beta-D-ribosyl)glycinamide + ADP + phosphate + H(+) [RHEA:17453]

Sub-pathway: N(2)-formyl-N(1)-(5-phospho-D-ribosyl)glycinamide from N(1)-(5-phospho-D-ribosyl)glycinamide (10-formyl THF route)
Step 1 of 1: phosphoribosylglycinamide formyltransferase 1 (EC 2.1.2.2). Genes: purN (NOCYR_4757, H6R0P2)
  N(1)-(5-phospho-beta-D-ribosyl)glycinamide + (6R)-10-formyltetrahydrofolate = N(2)-formyl-N(1)-(5-phospho-beta-D-ribosyl)glycinamide + (6S)-5,6,7,8-tetrahydrofolate + H(+) [RHEA:15053]

Sub-pathway: 5-amino-1-(5-phospho-D-ribosyl)imidazole from N(2)-formyl-N(1)-(5-phospho-D-ribosyl)glycinamide
Step 1 of 2: phosphoribosylformylglycinamidine synthase (EC 6.3.5.3). Genes: purS (NOCYR_0582, H6RCU7), purL (NOCYR_0586, H6RCV1)
  N(2)-formyl-N(1)-(5-phospho-beta-D-ribosyl)glycinamide + L-glutamine + ATP + H2O = 2-formamido-N(1)-(5-O-phospho-beta-D-ribosyl)acetamidine + L-glutamate + ADP + phosphate + H(+) [RHEA:17129]
Step 1 of 2: phosphoribosylformylglycinamidine synthase (EC 6.3.5.3); glutaminase (EC 3.5.1.2). Genes: purQ (NOCYR_0583, H6RCU8)
  N(2)-formyl-N(1)-(5-phospho-beta-D-ribosyl)glycinamide + L-glutamine + ATP + H2O = 2-formamido-N(1)-(5-O-phospho-beta-D-ribosyl)acetamidine + L-glutamate + ADP + phosphate + H(+) [RHEA:17129]
  L-glutamine + H2O = L-glutamate + NH4(+) [RHEA:15889]
Step 2 of 2: phosphoribosylformylglycinamidine cyclo-ligase (EC 6.3.3.1). Genes: purM (NOCYR_0593, H6RCV8)
  2-formamido-N(1)-(5-O-phospho-beta-D-ribosyl)acetamidine + ATP = 5-amino-1-(5-phospho-beta-D-ribosyl)imidazole + ADP + phosphate + H(+) [RHEA:23032]

Sub-pathway: 5-amino-1-(5-phospho-D-ribosyl)imidazole-4-carboxylate from 5-amino-1-(5-phospho-D-ribosyl)imidazole (N5-CAIR route)
Step 1 of 2: 5-(carboxyamino)imidazole ribonucleotide synthase (EC 6.3.4.18). Genes: purK (NOCYR_1065, H6R2M3)
  5-amino-1-(5-phospho-beta-D-ribosyl)imidazole + hydrogencarbonate + ATP = 5-carboxyamino-1-(5-phospho-D-ribosyl)imidazole + ADP + phosphate + 2 H(+) [RHEA:19317]
Step 2 of 2: 5-(carboxyamino)imidazole ribonucleotide mutase (EC 5.4.99.18). Genes: purE (NOCYR_1066, H6R2M4)
  5-carboxyamino-1-(5-phospho-D-ribosyl)imidazole + H(+) = 5-amino-1-(5-phospho-D-ribosyl)imidazole-4-carboxylate [RHEA:13193]

Sub-pathway: 5-amino-1-(5-phospho-D-ribosyl)imidazole-4-carboxamide from 5-amino-1-(5-phospho-D-ribosyl)imidazole-4-carboxylate
Step 1 of 2: phosphoribosylaminoimidazolesuccinocarboxamide synthase (EC 6.3.2.6). Genes: purC (NOCYR_1332, H6R5J7)
  5-amino-1-(5-phospho-D-ribosyl)imidazole-4-carboxylate + L-aspartate + ATP = (2S)-2-[5-amino-1-(5-phospho-beta-D-ribosyl)imidazole-4-carboxamido]succinate + ADP + phosphate + 2 H(+) [RHEA:22628]
Step 2 of 2: adenylosuccinate lyase (EC 4.3.2.2). Genes: purB (NOCYR_0575, H6RCU0)
  N(6)-(1,2-dicarboxyethyl)-AMP = fumarate + AMP [RHEA:16853]
  (2S)-2-[5-amino-1-(5-phospho-beta-D-ribosyl)imidazole-4-carboxamido]succinate = 5-amino-1-(5-phospho-beta-D-ribosyl)imidazole-4-carboxamide + fumarate [RHEA:23920]

Sub-pathway: formate from 10-formyl-5,6,7,8-tetrahydrofolate
Step 1 of 1: formyltetrahydrofolate deformylase (EC 3.5.1.10). Genes: purU (NOCYR_5008, H6R445)
  (6R)-10-formyltetrahydrofolate + H2O = (6S)-5,6,7,8-tetrahydrofolate + formate + H(+) [RHEA:19833]
